L-ascorbate biosynthesis I (L-galactose pathway)

Organism: Amaranthus hypochondriacus
Source: AhypochondriacusCyc enzyme list, placed on PMN pathways by enzyme name (computationally predicted pathway/genome database)

Identifier: PWY-882
Synonyms: vitamin C biosynthesis; ascorbic acid biosynthesis; L-ascorbic acid biosynthesis I; Smirnoff-Wheeler pathway
Pathway class: Ascorbate Biosynthesis
Evidence in the reference record: computational

Summary (from the reference record of this pathway):
Ascorbate (vitamin C) is an important antioxidant and an enzyme cofactor. Higher plants and higher animals (but not humans) can synthesize ascorbate. Plants provide the major dietary vitamin C source for humans. The plant ascorbate biosynthesis pathways have only been recently proposed. They differ from what was found in mammals. About the different routes of ascorbate biosynthesis in plants: The existence of alternative routes in plants and the contribution of each route to ascorbate biosynthesis in vivo have been under debate. Wheeler et al originally proposed a so called linear L-galactose pathway (depicted here) that will require PMI (phosphomannose isomerase), PMM (phosphomannomutase) and VTC1 (GDP-D-mannose pyrophosphorylase) among the others [PMID 9620799]. The failure of detecting PMI activity in many plants in the past has prompted the search for alternative routes and the subsequent proposal of the L-gulose pathway (see L-ascorbate biosynthesis II (plants, L-gulose pathway)) [PMID 12954627], VTC2 cycle (see VTC2 cycle) [PMID 17485667], and extended VTC2 cycle (see extended VTC2 cycle) [PMID 17950389]. However, the recent detection of PMI activity in Arabidopsis, the lower ascorbate contents observed in a PMI silencing line of tobacco, and conversely the higher ascorbate contents obtained in a PMI over-expressing line, and the lower ascorbate levels in the Arabidopsis VTC1 mutants all argue in favor of the linear L-galactose pathway (reviewed in [PMID 18824398]). Another controversial is on VTC2/VTC5. Two activities of VTC2 have been reported, GDP-L-galactose phosphorylase and GDP-L-galactose: hexose-1-P guanylyltransferase. One study suggested the major activity of VTC2 being the guanylyltransferase activity [PMID 17485667], whereas another study suggested phosphorylase being the major activity of VTC2 [PMID 17462988]. The guanylyltransferase activity is critical for the VTC2 cycle and the extended VTC2 cycle. Nonetheless, both activities lead to the formation of L-galactose-1-P, an intermediate in the L-galactose pathway. Arabidopsis double mutants of VTC2/VTC5 are seedling lethal, which can be rescued by supplementation with L-galactose [PMID 17877701]. It demonstrates that the L-galactose pathway is a critical source of ascorbate, at least in Arabidopsis. The extended VTC2 cycle, includes an extra yet unidentified enzyme in comparison with the VTC2 cycle. The putative GDP-D-mannose 2"-epimerase catalyzes the reversible conversion of GDP-D-glucose to GDP-D-mannose. GDP-D-glucose, that can be formed by VTC2, strongly inhibits the GDP-D-mannose 3",5"-epimerase, another enzyme in the VTC2 cycle. Thus, the conversion of the "toxic" GDP-D-glucose by the extended VTC2 cycle puts the pathway in favor over the original VTC2 cycle (reviewed in [PMID 17950389]). In addition, the extended VTC2 cycle can make direct use of D-glucose-1-P which is derived from photosynthesis. The intermediate GDP-sugars in ascorbate biosynthesis are also substrates for cell wall polysaccharides and protein glycosylation. Regulation of ascorbate biosynthesis: Ascorabte biosynthesis is regulated at multiple levels (reviewed in [PMID 18824398]). Jasmonates, which have been shown to increase ascorbate levels in Arabidopsis, were found to induce expression of several genes in the ascorbate biosynthesis pathway, including VTC1, GME (GDP-D-mannose 3",5"-epimerase), and VTC2/VTC5. In addition, VTC2/VTC5, VTC4 (L-galactose-1-P phosphatase), and L-galactono-1,4-lactone dehydrogenase which catalyzes the last step of the L-galactose pathway, were shown regulated by light. The enzyme activity of GME was found under feedback inhibition. Feedback inhibition of VTC2, not at the enzyme activity level, were indicated at the transcriptional level. Experiments with Arabidopsis cell suspension culture indicate that the rate limiting step in ascorbate biosynthesis occurs between D-mannose and L-galactose [PMID 10517845, 16413588]. GME possibly catalyzes the rate limiting step in this pathway [PMID 16413588].

Reaction steps:
1. β-D-fructofuranose 6-phosphate <=> D-mannopyranose 6-phosphate (EC 5.3.1.8; MANNPISOM-RXN)
   enzyme: mannose-6-phosphate isomerase, encoded by AH022875, AH016528
2. D-mannopyranose 6-phosphate => α-D-mannose 1-phosphate (EC 5.4.2.8; PHOSMANMUT-RXN)
   enzyme: phosphomannomutase, encoded by AH012454, AH021104, AH020467
3. H+ + α-D-mannose 1-phosphate + GTP => GDP-α-D-mannose + diphosphate (EC 2.7.7.13; 2.7.7.13-RXN)
   enzyme: mannose-1-phosphate guanylyltransferase, encoded by AH022947, AH022992, AH016444, AH017326
4. GDP-α-D-mannose <=> GDP-β-L-galactose (EC 5.1.3.18; RXN-1882)
   enzyme: GDP-D-mannose:GDP-L-gulose epimerase, encoded by AH010802, AH007752
5. GDP-β-L-galactose + phosphate => H+ + GDP + β-L-galactose 1-phosphate (EC 2.7.7.69; RXNQT-4141)
   enzyme: GDP-L-galactose phosphorylase, encoded by AH022810, AH009894
6. β-L-galactose 1-phosphate + H2O => L-galactopyranose + phosphate (EC 3.1.3.93; RXNQT-4142)
   enzyme: L-galactose 1-phosphate phosphatase, encoded by AH001780
7. L-galactopyranose + NAD+ => H+ + L-galactono-1,4-lactone + NADH (EC 1.1.1.316; RXN-1884)
   enzyme: L-galactose dehydrogenase, encoded by AH002436
8. 2 oxidized c-type cytochrome + L-galactono-1,4-lactone => L-ascorbate + 2 reduced c-type cytochrome + 3 H+ (EC 1.3.2.3; GALACTONOLACTONE-DEHYDROGENASE-RXN)
   enzyme: L-galactono-1,4-lactone dehydrogenase, encoded by AH006712

Genes (16): AH022875, AH016528, AH012454, AH021104, AH020467, AH022947, AH022992, AH016444, AH017326, AH010802, AH007752, AH022810, AH009894, AH001780, AH002436, AH006712
